A KEGG organism pathway
Organism: Streptomyces leeuwenhoekii (Prokaryotes > Bacteria > Actinomycetota > Streptomyces)
Projected from a reference pathway through KEGG orthologs, so not all of it need apply to this organism.

[Reactions]
* Chitin => N-Acetyl-D-glucosamine. Chitin + H2O <=> N-Acetyl-D-glucosamine + Chitin (R01206, EC 3.2.1.14). Catalysed by chitinase: sle_56510, sle_22790.
* Chitin => Chitobiose. Chitin + H2O <=> Chitobiose + Chitin (R02334, EC 3.2.1.14). Catalysed by chitinase: sle_56510, sle_22790.

Name of this pathway: Amino sugar and nucleotide sugar metabolism - Streptomyces leeuwenhoekii
KEGG pathway sle00520
Class: Metabolism > Glycan biosynthesis and metabolism

[Modules complete in this genome]
* UDP-Glc biosynthesis, Glc => UDP-Glc (M00549)
* UDP-Gal biosynthesis, Gal => UDP-Gal (M00554)
* UDP-GlcNAc biosynthesis, prokaryotes, Fru-6P => UDP-GlcNAc (M00909)
* UDP-MurNAc biosynthesis, Fru-6P => UDP-MurNAc (M00995)
* GDP-Man biosynthesis, Fru-6P => GDP-Man (M01000)
